Trans-cinnamate biosynthesis in Actinidia deliciosa

Class: Phenylpropanoid metabolism. Proteins placed by automatic annotation (unreviewed entries).

Sub-pathway: trans-cinnamate from L-phenylalanine
Step 1 of 1: phenylalanine ammonia-lyase (EC 4.3.1.24); phenylalanine/tyrosine ammonia-lyase (EC 4.3.1.25). Genes: A0A7G3KCD6, A0A7G3KDH5, A0A7G3KF73, A0A7G3KFF8, A0A7G3KGI9, A0A7G3KGZ1, A0A7G3KI97
  L-phenylalanine = (E)-cinnamate + NH4(+) [RHEA:21384]
